Lysine biosynthesis - Endosymbiont of unidentified scaly snail isolate Monju
KEGG pathway enm00300
Organism: Endosymbiont of unidentified scaly snail isolate Monju (Prokaryotes > Bacteria > other Gammaproteobacteria > unclassified Gammaproteobacteria)
Projected from a reference pathway through KEGG orthologs, so not all of it need apply to this organism.
Class: Metabolism > Amino acid metabolism

## Lysine biosynthesis, succinyl-DAP pathway, aspartate => lysine (module M00016, complete in this genome)
(1) L-Aspartate => 4-Phospho-L-aspartate. ATP + L-Aspartate <=> ADP + 4-Phospho-L-aspartate (R00480, EC 2.7.2.4). Catalysed by aspartate kinase: lysC (EBS_1419).
(2) 4-Phospho-L-aspartate => L-Aspartate 4-semialdehyde. L-Aspartate 4-semialdehyde + Orthophosphate + NADP+ <=> 4-Phospho-L-aspartate + NADPH + H+ (R02291, EC 1.2.1.11). Catalysed by aspartate-semialdehyde dehydrogenase: asd (EBS_1228).
(3) L-Aspartate 4-semialdehyde => (2S,4S)-4-Hydroxy-2,3,4,5-tetrahydrodipicolinate. L-Aspartate 4-semialdehyde + Pyruvate <=> (2S,4S)-4-Hydroxy-2,3,4,5-tetrahydrodipicolinate + H2O (R10147, EC 4.3.3.7). Catalysed by 4-hydroxy-tetrahydrodipicolinate synthase: dapA (EBS_1828).
(4) (2S,4S)-4-Hydroxy-2,3,4,5-tetrahydrodipicolinate => 2,3,4,5-Tetrahydrodipicolinate. 2,3,4,5-Tetrahydrodipicolinate + NAD+ + H2O <=> (2S,4S)-4-Hydroxy-2,3,4,5-tetrahydrodipicolinate + NADH + H+ (R04198, EC 1.17.1.8). Catalysed by 4-hydroxy-tetrahydrodipicolinate reductase: dapB (EBS_1080). Alternatively: 2,3,4,5-Tetrahydrodipicolinate + NADP+ + H2O <=> (2S,4S)-4-Hydroxy-2,3,4,5-tetrahydrodipicolinate + NADPH + H+ (R04199, EC 1.17.1.8). Catalysed by 4-hydroxy-tetrahydrodipicolinate reductase: dapB.
(5) 2,3,4,5-Tetrahydrodipicolinate => N-Succinyl-2-L-amino-6-oxoheptanedioate. Succinyl-CoA + 2,3,4,5-Tetrahydrodipicolinate + H2O <=> CoA + N-Succinyl-2-L-amino-6-oxoheptanedioate (R04365, EC 2.3.1.117). Catalysed by 2,3,4,5-tetrahydropyridine-2,6-dicarboxylate N-succinyltransferase: EBS_0709.
(6) N-Succinyl-2-L-amino-6-oxoheptanedioate <=> N-Succinyl-LL-2,6-diaminoheptanedioate. N-Succinyl-LL-2,6-diaminoheptanedioate + 2-Oxoglutarate <=> N-Succinyl-2-L-amino-6-oxoheptanedioate + L-Glutamate (R04475, EC 2.6.1.17). Catalysed by acetylornithine/N-succinyldiaminopimelate aminotransferase: argD (EBS_0506); N-succinyldiaminopimelate aminotransferase: EBS_0710.
(7) N-Succinyl-LL-2,6-diaminoheptanedioate => LL-2,6-Diaminoheptanedioate. N-Succinyl-LL-2,6-diaminoheptanedioate + H2O <=> Succinate + LL-2,6-Diaminoheptanedioate (R02734, EC 3.5.1.18). Catalysed by succinyl-diaminopimelate desuccinylase: daoE (EBS_0707).
(8) LL-2,6-Diaminoheptanedioate <=> meso-2,6-Diaminoheptanedioate (R02735, EC 5.1.1.7). Catalysed by diaminopimelate epimerase: dapF (EBS_0033).
(9) meso-2,6-Diaminoheptanedioate => L-Lysine. meso-2,6-Diaminoheptanedioate <=> L-Lysine + CO2 (R00451, EC 4.1.1.20). Catalysed by diaminopimelate decarboxylase: EBS_0031, EBS_1139.

## Further reactions
meso-2,6-Diaminoheptanedioate => UDP-N-acetylmuramoyl-L-alanyl-gamma-D-glutamyl-meso-2,6-diaminopimelate. ATP + UDP-N-acetylmuramoyl-L-alanyl-D-glutamate + meso-2,6-Diaminoheptanedioate <=> ADP + Orthophosphate + UDP-N-acetylmuramoyl-L-alanyl-gamma-D-glutamyl-meso-2,6-diaminopimelate (R02788, EC 6.3.2.13). Catalysed by UDP-N-acetylmuramoyl-L-alanyl-D-glutamate--2,6-diaminopimelate ligase: murE (EBS_0426).
UDP-N-acetylmuramoyl-L-alanyl-gamma-D-glutamyl-meso-2,6-diaminopimelate => UDP-N-acetylmuramoyl-L-alanyl-D-glutamyl-6-carboxy-L-lysyl-D-alanyl-D-alanine. ATP + UDP-N-acetylmuramoyl-L-alanyl-gamma-D-glutamyl-meso-2,6-diaminopimelate + D-Alanyl-D-alanine <=> ADP + Orthophosphate + UDP-N-acetylmuramoyl-L-alanyl-D-glutamyl-6-carboxy-L-lysyl-D-alanyl-D-alanine (R04617, EC 6.3.2.10). Catalysed by UDP-N-acetylmuramoyl-tripeptide--D-alanyl-D-alanine ligase: murF (EBS_0427).
L-Homoserine <=> L-Aspartate 4-semialdehyde. L-Homoserine + NAD+ <=> L-Aspartate 4-semialdehyde + NADH + H+ (R01773, EC 1.1.1.3). Catalysed by homoserine dehydrogenase: hom (EBS_1598).
L-Homoserine <=> L-Aspartate 4-semialdehyde. L-Homoserine + NADP+ <=> L-Aspartate 4-semialdehyde + NADPH + H+ (R01775, EC 1.1.1.3). Catalysed by homoserine dehydrogenase: hom.

## Modules complete in this genome
Lysine biosynthesis, succinyl-DAP pathway, aspartate => lysine (M00016)
